One subsystem of EMBL GEMs Agrobacterium vitis S4, a genome-scale metabolic model of Agrobacterium vitis S4: 47 reactions and 42 genes.
The model file names no subsystems; reactions are grouped by the subsystem or pathway that their identifiers have in BiGG, VMH, KEGG or MetaCyc, so a group may be only a fragment of its pathway.

- Calcium [cytosol] + H+ [periplasm] => H+ [cytosol] + Calcium [periplasm]. Calcium (Ca+2) transport out via proton antiport (periplasm), encoded by WP_015916677.1.
- H+ [cytosol] + 2 Chloride [periplasm] => 2 Chloride [cytosol] + H+ [periplasm]. Chloride transport out via proton antiport (2:1) (periplasm), encoded by WP_015915235.1.
- 4 Cu+ + 4 H+ + O2 => 4 Cu2+ + 2 H2O in the periplasm. Cuprous Oxidase (Cu+1) (EC 1.16.3), encoded by WP_012653046.1 or WP_015915563.1.
- ATP [cytosol] + Cu2+ [cytosol] + H2O [cytosol] => ADP [cytosol] + H+ [cytosol] + Phosphate [cytosol] + Cu2+ [periplasm]. Copper (Cu+2) ABC transporter (periplasm) (EC 3.6.3.4), encoded by WP_012653053.1 or WP_012653904.1.
- Enterochelin + 3 H2O => 3 2,3-dihydroxybenzoylserine + 3 H+ in the cytosol. Enterochelin Esterase (EC 3.1.1), no gene assigned.
- Reduced FMN + Isethionic acid + O2 => FMN + Glycolaldehyde + H+ + H2O + Sulfite in the cytosol. FMNH2-dependent monooxygenase (EC 1.14.14.5), encoded by WP_012653832.1.
- Reduced FMN + Methanesulfonate + O2 => Formaldehyde + FMN + H+ + H2O + Sulfite in the cytosol. FMNH2-dependent monooxygenase (methanesulfonate) (EC 1.14.14.5), encoded by WP_012653832.1.
- Ethanesulfonate + Reduced FMN + O2 => Acetaldehyde + FMN + H+ + H2O + Sulfite in the cytosol. FMNH2-dependent monooxygenase (ethanesulfonate), encoded by WP_012653832.1.
- Butanesulfonate + Reduced FMN + O2 => Butanal + FMN + H+ + H2O + Sulfite in the cytosol. FMNH2-dependent monooxygenase (butanesulfonate) (EC 1.14.14.5), encoded by WP_012653832.1.
- Reduced FMN + O2 + Sulfoacetate => FMN + Glyoxylate + H+ + H2O + Sulfite in the cytosol. FMNH2-dependent monooxygenase (sulfoacetate), encoded by WP_012653832.1.
- Enterochelin [periplasm] + H+ [periplasm] => H+ [cytosol] + Enterochelin [extracellular space]. Enterochelin transport (secretion periplasm), encoded by WP_015916463.1.
- ATP [cytosol] + H2O [cytosol] + Hg2+ [cytosol] => ADP [cytosol] + H+ [cytosol] + Phosphate [cytosol] + Hg2+ [periplasm]. Mercury (Hg+2) ABC transporter (periplasm), encoded by WP_012653904.1.
- Hg2+ [cytosol] + H+ [periplasm] => H+ [cytosol] + Hg2+ [periplasm]. Mercury (Hg+2) transport out via proton antiport (periplasm), encoded by WP_015916756.1.
- Magnesium [periplasm] => Magnesium [cytosol]. Magnesium (+2) transport in via diffusion, encoded by WP_015915074.1.
- ATP [cytosol] + H2O [cytosol] + Magnesium [periplasm] => ADP [cytosol] + H+ [cytosol] + Magnesium [cytosol] + Phosphate [cytosol]. Magnesium (Mg+2) ABC transporter (ubtake, periplasm) (EC 3.6.3.2), encoded by WP_015915421.1.
- Mn2+ [cytosol] + H+ [periplasm] => H+ [cytosol] + Mn2+ [periplasm]. Manganese (Mn+2) transport out via proton antiport (periplasm), encoded by WP_015915104.1 or WP_015916756.1.
- ATP [cytosol] + H2O [cytosol] + Molybdate [periplasm] => ADP [cytosol] + H+ [cytosol] + Molybdate [cytosol] + Phosphate [cytosol]. Molybdate transport via ABC system (periplasm) (EC 3.6.3.29), encoded by (WP_015915107.1 and WP_015915108.1 and WP_015915109.1) or (WP_012653765.1 and WP_012653766.1 and WP_012653767.1 and WP_012653768.1).
- Sodium [cytosol] + H+ [periplasm] => H+ [cytosol] + Sodium [periplasm]. Sodium transport out via proton antiport (cytoplasm to periplasm), encoded by WP_015916677.1 or WP_015917425.1 or WP_041697043.1.
- Ammonium [periplasm] <=> Ammonium [cytosol]. Ammonia reversible transport (periplasm), encoded by WP_015917479.1 (can also be spontaneous).
- H+ [periplasm] + Nitrite [periplasm] <=> H+ [cytosol] + Nitrite [cytosol]. Nitrite transport in via proton symport, reversible (periplasm), encoded by WP_012653784.1.
- O2 [periplasm] <=> O2 [cytosol]. O2 transport via diffusion (periplasm), spontaneous (no gene).
- H+ [periplasm] + Phosphate [periplasm] <=> H+ [cytosol] + Phosphate [cytosol]. Phosphate reversible transport via symport (periplasm), encoded by WP_012653713.1.
- ATP [cytosol] + H2O [cytosol] + Phosphate [periplasm] => ADP [cytosol] + H+ [cytosol] + 2 Phosphate [cytosol]. Phosphate transport via ABC system (uptake, periplasm) (EC 3.6.3.27), encoded by WP_015916460.1 and WP_015916461.1 and WP_015916462.1 and WP_015916463.1.
- ATP [cytosol] + H2O [cytosol] + Salmochelin-S4-Fe-III [periplasm] => ADP [cytosol] + H+ [cytosol] + Phosphate [cytosol] + Salmochelin-S4-Fe-III [cytosol]. Salmochelin S4 Fe III transport via ABC system periplasm, no gene assigned.
- Reduced riboflavin + 2 Salmochelin-S4-Fe-III => 2 Fe2+ + 2 H+ + Riboflavin + 2 Salmochelin-S4 in the cytosol. Salmochelin S4 Fe III reduction Fe III unloading, no gene assigned.
- Fe2+ [cytosol] + H+ [periplasm] => H+ [cytosol] + Fe2+ [periplasm]. Iron (Fe+2) transport out via proton antiport (periplasm), encoded by WP_015916756.1.
- ATP [cytosol] + H2O [cytosol] + Fe2+ [periplasm] => ADP [cytosol] + Fe2+ [cytosol] + H+ [cytosol] + Phosphate [cytosol]. Iron (II) transport via ABC system (periplasm), encoded by WP_015915667.1 or WP_015917513.1.
- 4 Fe2+ + 4 H+ + O2 => 4 Fe3+ + 2 H2O in the periplasm. Ferroxidase (EC 1.16.3.1), encoded by WP_012653046.1 or WP_015915563.1.
- H+ [periplasm] + Salmochelin-S4 [periplasm] => H+ [cytosol] + Salmochelin-S4 [extracellular space]. Salmochelin S4 transport secretion periplasm, no gene assigned.
- ATP [cytosol] + H2O [cytosol] + Sulfate [periplasm] => ADP [cytosol] + H+ [cytosol] + Phosphate [cytosol] + Sulfate [cytosol]. Sulfate transport via ABC system (periplasm) (EC 3.6.3.25), encoded by (WP_015915107.1 and WP_015915108.1 and WP_015915109.1) or (WP_012653765.1 and WP_012653766.1 and WP_012653767.1 and WP_012653768.1).
- ATP [cytosol] + H2O [cytosol] + Thiosulfate [periplasm] => ADP [cytosol] + H+ [cytosol] + Phosphate [cytosol] + Thiosulfate [cytosol]. Thiosulfate transport via ABC system (periplasm) (EC 3.6.3.25), encoded by WP_012653765.1 and WP_012653766.1 and WP_012653767.1 and WP_012653768.1.
- ATP [cytosol] + Cadmium [cytosol] + H2O [cytosol] => ADP [cytosol] + H+ [cytosol] + Phosphate [cytosol] + Cadmium [periplasm]. Cadmium (Cd+2) ABC transporter (periplasm) (EC 3.6.3.46), encoded by WP_012653904.1.
- Cadmium [periplasm] => Cadmium [cytosol]. Cadmium (+2) transport in via permease (no H+), no gene assigned.
- Cadmium [cytosol] + H+ [periplasm] => H+ [cytosol] + Cadmium [periplasm]. Cadmium (Cd+2) transport out via proton antiport (periplasm), encoded by WP_015915104.1 or WP_015916756.1.
- ATP [cytosol] + Co2+ [cytosol] + H2O [cytosol] => ADP [cytosol] + H+ [cytosol] + Phosphate [cytosol] + Co2+ [periplasm]. Cobalt (Co+2) ABC transporter (periplasm), encoded by WP_012653904.1.
- Co2+ [periplasm] => Co2+ [cytosol]. Cobalt transport in via permease (no H+), encoded by WP_015915074.1.
- Co2+ [cytosol] + H+ [periplasm] => H+ [cytosol] + Co2+ [periplasm]. Cobalt (Co+2) transport out via proton antiport (periplasm), encoded by WP_015915104.1 or WP_015916756.1.
- ATP [cytosol] + H2O [cytosol] + Potassium [periplasm] => ADP [cytosol] + H+ [cytosol] + Potassium [cytosol] + Phosphate [cytosol]. Potassium ABC transporter (periplasm) (EC 3.6.3.12), encoded by WP_012654321.1 and WP_012654322.1 and WP_012654323.1.
- Potassium [cytosol] + H+ [periplasm] => H+ [cytosol] + Potassium [periplasm]. Potassium transport out via proton antiport (periplasm), encoded by WP_015915062.1 or WP_015916677.1 or WP_015917425.1.
- H+ [periplasm] + Potassium [periplasm] => H+ [cytosol] + Potassium [cytosol]. Potassium transport in via proton symport (periplasm), encoded by WP_015915075.1.
- ATP [cytosol] + H2O [cytosol] + Nickel [cytosol] => ADP [cytosol] + H+ [cytosol] + Phosphate [cytosol] + Nickel [periplasm]. Nickle (Ni+2) ABC transporter (periplasm) (EC 3.6.3.24), encoded by WP_012653904.1.
- Nickel [periplasm] => Nickel [cytosol]. Nickel (+2) transport in via permease (no H+), encoded by WP_015915074.1.
- Nickel [cytosol] + H+ [periplasm] => H+ [cytosol] + Nickel [periplasm]. Nickle (Ni+2) transport out via proton antiport (periplasm), encoded by WP_015915104.1 or WP_015916756.1.
- ATP [cytosol] + H2O [cytosol] + Nickel [periplasm] => ADP [cytosol] + H+ [cytosol] + Nickel [cytosol] + Phosphate [cytosol]. Nickel transport via ABC system (uptake, periplasm) (EC 3.6.3.24), encoded by WP_015918651.1 and WP_015918652.1 and WP_015918653.1 and WP_015918654.1 and WP_015918655.1.
- ATP [cytosol] + H2O [cytosol] + Zinc [cytosol] => ADP [cytosol] + H+ [cytosol] + Phosphate [cytosol] + Zinc [periplasm]. Zinc (Zn+2) ABC transporter, efflux (periplasm) (EC 3.6.3.5), encoded by WP_012653904.1.
- ATP [cytosol] + H2O [cytosol] + Zinc [periplasm] => ADP [cytosol] + H+ [cytosol] + Phosphate [cytosol] + Zinc [cytosol]. Zinc (Zn+2) transport via ABC system (periplasm) (EC 3.6.3.5), encoded by WP_015915984.1 and WP_015915985.1 and WP_015915986.1.
- Zinc [cytosol] + H+ [periplasm] => H+ [cytosol] + Zinc [periplasm]. Zinc (Zn+2) transport out via proton antiport (periplasm), encoded by WP_015915104.1 or WP_015916756.1.

Genes: WP_015916677.1, WP_012653904.1, WP_015915104.1, WP_015916756.1, WP_015915235.1, WP_015915074.1, WP_012653046.1, WP_015915563.1, WP_012653053.1, WP_012653832.1, WP_015915667.1, WP_015917513.1, WP_015916463.1, WP_012654321.1, WP_012654322.1, WP_012654323.1, WP_015915075.1, WP_015915062.1, WP_015917425.1, WP_015915421.1, WP_015915107.1, WP_015915108.1, WP_015915109.1, WP_012653765.1, WP_012653766.1, WP_012653767.1, WP_012653768.1, WP_041697043.1, WP_015917479.1, WP_015918651.1, WP_015918652.1, WP_015918653.1, WP_015918654.1, WP_015918655.1, WP_012653784.1, WP_012653713.1, WP_015916460.1, WP_015916461.1, WP_015916462.1, WP_015915984.1, WP_015915985.1, WP_015915986.1

Subsystem: Inorganic Ion Transport and Metabolism